Glycolysis in Halobacterium salinarum NRC-1

Class: Carbohydrate degradation. Proteins placed by automatic annotation (unreviewed entries).

Sub-pathway: pyruvate from D-glyceraldehyde 3-phosphate
Step 5 of 5: pyruvate kinase (EC 2.7.1.40). Genes: pykA (VNG_0324G, Q9HSA5)
  pyruvate + ATP = phosphoenolpyruvate + ADP + H(+) [RHEA:18157]
